One subsystem of EMBL GEMs Gordonia neofelifaecis NRRL B 59395, a genome-scale metabolic model of Gordonia neofelifaecis NRRL B 59395: 4 reactions and 4 genes.
The model file names no subsystems; reactions are grouped by the subsystem or pathway that their identifiers have in BiGG, VMH, KEGG or MetaCyc, so a group may be only a fragment of its pathway.

1. Methylglyoxal synthase, EC 4.2.3.3
   Dihydroxyacetone phosphate -> Methylglyoxal + Phosphate  (cytosol)
   Genes: none (spontaneous)

2. Aldose reductase (methylglyoxal), EC 1.1.1.-
   H+ + Methylglyoxal + NADPH -> Acetol + NADP+  (cytosol)
   Genes: WP_009679246.1

3. Lactoylglutathione lyase, EC 4.4.1.5
   Reduced glutathione + Methylglyoxal -> (R)-S-Lactoylglutathione  (cytosol)
   Genes: WP_009678335.1 or WP_009680343.1

4. Hydroxyacylglutathione hydrolase, EC 3.1.2.6
   H2O + (R)-S-Lactoylglutathione -> Reduced glutathione + H+ + D-Lactate  (cytosol)
   Genes: WP_009679921.1

Genes: WP_009679246.1, WP_009679921.1, WP_009678335.1, WP_009680343.1

Subsystem: Methylglyoxal Metabolism